Organism: Listeria kieliensis. Proteins placed by automatic annotation (unreviewed entries).

Sub-pathway: heme O from protoheme
Step 1 of 1: heme o synthase (EC 2.5.1.141). Genes: ctaB (UR08_02045, A0A3D8TU01)
  heme b + (2E,6E)-farnesyl diphosphate + H2O = Fe(II)-heme o + diphosphate [RHEA:28070]

Pathway: heme O biosynthesis (porphyrin-containing compound metabolism) in Listeria kieliensis.
